A KEGG organism pathway
Organism: Pogoniulus pusillus (red-fronted tinkerbird) (Eukaryotes > Animals > Birds > other Telluraves)
Genes are placed on KEGG's reference pathway by orthology. The organism may not use every step.
Only part of this genome's gene assignments is listed here.

[Interactions and regulation (reference wiring, genes placed by orthology)]
- SLC8A3/SLC8A1 is linked to Sodium cation and Calcium cation (relation type not given).
- Calcium cation is linked to PLCD1/PLCD4/PLCD3 and MCU (relation type not given).
- PLCD1/PLCD4/PLCD3 is linked to ITPR1/ITPR2/ITPR3 via D-myo-Inositol 1,4,5-trisphosphate.
- PLCD1/PLCD4/PLCD3 is linked to PRKCA/PRKCB via Diacylglycerol.
- ITPR1/ITPR2/ITPR3 is linked to Calcium cation (relation type not given).
- PRKCA/PRKCB is linked to Calcium cation (relation type not given).
- CHRM3 group (CHRM3, CHRM5, ADRB1, ADRB2, ADRB3, DRD1, HRH2, HTR4, HTR5A, HTR6, HTR7, ADORA2A, ADORA2B, DRD5, 135179641 [HRH2], 135182343 [HTR5], 135179409 [HTR7], 135176080 [DRD5]) activates GNAS/GNAL.
- GNAS/GNAL activates ADCY1 group (ADCY1, ADCY2, ADCY3, ADCY7, ADCY8, ADCY9).
- ADCY1 group is linked to PRKACB/135174568 [PKA] via 3',5'-Cyclic AMP.
- PRKACB/135174568 [PKA] inhibits PLN by phosphorylation.
- PLN inhibits ATP2A3/ATP2A2.
- ATP2A3/ATP2A2 is linked to Calcium cation (relation type not given).
- ATP2B1/ATP2B2/ATP2B4 is linked to Calcium cation (relation type not given).
- STIM1/STIM2 activates ORAI2/135188900 [ORAI1]/135188545 [ORAI2].
- ORAI2/135188900 [ORAI1]/135188545 [ORAI2] is linked to Calcium cation (relation type not given).
- SLN inhibits ATP2A3/ATP2A2.
- The complex of VDAC1/VDAC2/VDAC3 + PPIF + SLC25A6/SLC25A4/SLC25A5 is linked to Calcium cation (relation type not given).
- TNNC1/TNNC2 is linked to Calcium cation (relation type not given).
- CACNA1C/CACNA1D/CACNA1S is linked to Calcium cation (relation type not given).
- CACNA1C/CACNA1D/CACNA1S activates RYR2/RYR3.
- RYR2/RYR3 is linked to Calcium cation (relation type not given).
- CACNA1B/CACNA1E is linked to Calcium cation (relation type not given).
- CACNA1G/CACNA1I/135180782 [CACNA1H] is linked to Calcium cation (relation type not given).
- GRIN1 group (GRIN1, GRIN2A, GRIN2B, GRIN2C, GRIN3A, GRIN3B, P2RX1, P2RX3, P2RX4, P2RX5, P2RX6, 135182908 [CHRNA7], 135193198 [CHRNA7]) is linked to Calcium cation (relation type not given).
- PHKG1 group (PHKG1, PHKA2, PHKA1, PHKB) binds CALM1 group (CALM1, CALML4, CALM2, 135175152 [CALM]).
- CALM1 group activates MYLK group (MYLK, MYLK3, MYLK4, MYLK2, 135191673 [MYLK]), PDE1B/PDE1A/PDE1C and ADCY1/ADCY3/ADCY8.
- CALM1 group is linked to Calcium cation (relation type not given).
- CALM1 group binds NOS1/NOS2/NOS3.
- PPP3CB group (PPP3CB, PPP3CA, PPP3CC, PPP3R1) binds CALM1 group.
- PPP3CB group activates NFATC1/NFATC2/NFATC3 by dephosphorylation.
- CAMK1D group (CAMK1D, CAMK1, CAMK1G, CAMK2G, CAMK2D, CAMK2A, CAMK4, 135174079 [CAMK2], 135192022 [CAMK4]) binds CALM1 group.
- EGF group (EGF, TGFA, PDGFA, PDGFB, PDGFC, PDGFD, FGF1, FGF2, FGF10, FGF6, FGF8, FGF20, FGF5, FGF7, FGF16, FGF18, FGF3, FGF4, FGF9, FGF22, FGF17, FGF19, FGF23, VEGFA, VEGFC, VEGFD, NGF, HGF, MST1, GDNF) activates EGFR group (EGFR, ERBB2, ERBB4, PDGFRA, PDGFRB, FGFR1, FGFR2, FGFR3, FGFR4, FLT1, FLT4, KDR, NTRK2, NTRK3, MET, MST1R, RET, 135183956 [FLT1]).
- EGFR group activates PLCG1/PLCG2/135181327 [PLCG1].
- PLCG1/PLCG2/135181327 [PLCG1] is linked to ITPR1/ITPR2/ITPR3 via D-myo-Inositol 1,4,5-trisphosphate.
- PLCG1/PLCG2/135181327 [PLCG1] is linked to PRKCA/PRKCB via Diacylglycerol.
- BDKRB1 group (BDKRB1, BDKRB2, CHRM2, CHRM3, ADRA1A, ADRA1B, ADRA1D, HRH1, HTR2C, HTR2B, HTR2A, AGTR1, GRPR, CCKAR, CCKBR, CXCR4, EDNRA, EDNRB, NTSR1, TACR2, TACR3, AVPR1A, AVPR1B, OXTR, PTGER3, PTGFR, TBXA2R, PTAFR, TRHR, CYSLTR1, CYSLTR2, GRM1, GRM5, 135183947 [EDNRB], 135192450 [TACR1], 135186530 [LHCGR], 135188419 [TRHR]) activates GNA11/135173636 [GNAQ].
- GNA11/135173636 [GNAQ] activates PLCB1/PLCB4/PLCB2.
- PLCB1/PLCB4/PLCB2 is linked to ITPR1/ITPR2/ITPR3 via D-myo-Inositol 1,4,5-trisphosphate.
- PLCB1/PLCB4/PLCB2 is linked to PRKCA/PRKCB via Diacylglycerol.
- PLCE1 is linked to ITPR1/ITPR2/ITPR3 via D-myo-Inositol 1,4,5-trisphosphate.
- PLCE1 is linked to PRKCA/PRKCB via Diacylglycerol.
- PLCE1 is linked to 3',5'-Cyclic AMP (relation type not given).
- PLCZ1 is linked to ITPR1/ITPR2/ITPR3 via D-myo-Inositol 1,4,5-trisphosphate.
- PLCZ1 is linked to PRKCA/PRKCB via Diacylglycerol.
- CASQ2 binds the complex of TRDN + ASPH + RYR2/RYR3.
- PTK2B is linked to Calcium cation (relation type not given).
- 135179506 [CD38] is linked to RYR2/RYR3 via Cyclic ADP-ribose.
- 135179506 [CD38] is linked to ATP and NADH (relation type not given).
- 135179506 [CD38] is linked to TPCN1/TPCN2 via Nicotinic acid adenine dinucleotide phosphate.
- TPCN1/TPCN2 is linked to Calcium cation (relation type not given).
- SPHK1 is linked to Sphingosine 1-phosphate (relation type not given).
- 1-Phosphatidyl-1D-myo-inositol 3,5-bisphosphate is linked to TPCN1/TPCN2 and MCOLN2 (relation type not given).
- MCOLN2 is linked to Calcium cation (relation type not given).
- ITPKA/ITPKB is linked to Calcium cation (relation type not given).

[Genes]
- ASPH (135189959): aspartate beta-hydroxylase [K00476; EC 1.14.11.16]
- PHKG1 (135187678): phosphorylase kinase gamma subunit [K00871; EC 2.7.11.19]
- MYLK (135182638): myosin-light-chain kinase [K00907; EC 2.7.11.18]
- MYLK3 (135184484): myosin-light-chain kinase [K00907; EC 2.7.11.18]
- MYLK4 (135184893): myosin-light-chain kinase [K00907; EC 2.7.11.18]
- MYLK2 (135188107): myosin-light-chain kinase [K00907; EC 2.7.11.18]
- 135191673: myosin-light-chain kinase [K00907; EC 2.7.11.18]
- ITPKA (135176744): 1D-myo-inositol-triphosphate 3-kinase [K00911; EC 2.7.1.127]
- ITPKB (135186715): 1D-myo-inositol-triphosphate 3-kinase [K00911; EC 2.7.1.127]
- 135181327: phosphatidylinositol phospholipase C, gamma-1 [K01116; EC 3.1.4.11]
- PLCG1 (135188458): phosphatidylinositol phospholipase C, gamma-1 [K01116; EC 3.1.4.11]
- 135179506: ADP-ribosyl cyclase 1 [K01242; EC 3.2.2.6, 2.4.99.20]
- 135175152: calmodulin [K02183]
- CALM1 (135179602): calmodulin [K02183]
- CALML4 (135182714): calmodulin [K02183]
- CALM2 (135183401): calmodulin [K02183]
- NGF (135191379): nerve growth factor, beta [K02582]
- PRKCA (135179169): classical protein kinase C alpha type [K02677; EC 2.7.11.13]
- BDKRB1 (135180549): B1 bradykinin receptor [K03915]
- BDKRB2 (135174683): B2 bradykinin receptor [K03916]
- CHRM2 (135181969): muscarinic acetylcholine receptor M2 [K04130]
- CHRM3 (135183521): muscarinic acetylcholine receptor M3 [K04131]
- CHRM5 (135177563): muscarinic acetylcholine receptor M5 [K04133]
- ADRA1A (135192360): alpha-1A adrenergic receptor [K04135]
- ADRA1B (135185216): alpha-1B adrenergic receptor [K04136]
- ADRA1D (135179629): LOW QUALITY PROTEIN: alpha-1D adrenergic receptor [K04137]
- ADRB1 (135175913): beta-1 adrenergic receptor [K04141]
- ADRB2 (135185237): beta-2 adrenergic receptor isoform X1 [K04142]
- ADRB3 (135192419): beta-3 adrenergic receptor [K04143]
- DRD1 (135185262): D(1A) dopamine receptor [K04144]
- HRH1 (135182347): histamine H1 receptor [K04149]
- 135179641: histamine receptor H2 [K04150]
- HRH2 (135185300): histamine H2 receptor isoform X1 [K04150]
- HTR2C (135184109): 5-hydroxytryptamine receptor 2C isoform X1 [K04157]
- HTR2B (135186758): 5-hydroxytryptamine receptor 2B [K04157]
- HTR2A (135192410): 5-hydroxytryptamine receptor 2A [K04157]
- HTR4 (135185224): 5-hydroxytryptamine receptor 4 isoform X1 [K04160]
- 135182343: 5-hydroxytryptamine receptor 5 [K04161]
- HTR5A (135185842): 5-hydroxytryptamine receptor 5A [K04161]
- HTR6 (135190693): 5-hydroxytryptamine receptor 6 [K04162]
- HTR7 (135176093): 5-hydroxytryptamine receptor 7 isoform X1 [K04163]
- 135179409: 5-hydroxytryptamine receptor 7 [K04163]
- AGTR1 (135180441): type-1 angiotensin II receptor [K04166]
- GRPR (135180033): gastrin-releasing peptide receptor [K04169]
- CXCR4 (135182019): C-X-C chemokine receptor type 4 [K04189]
- CCKAR (135178482): cholecystokinin receptor type A [K04194]
- CCKBR (135175824): gastrin/cholecystokinin type B receptor isoform X1 [K04195]
- EDNRA (135178546): endothelin-1 receptor [K04197]
- EDNRB (135175591): endothelin receptor type B [K04198]
- 135183947: endothelin receptor type B [K04198]
- NTSR1 (135188321): neurotensin receptor type 1 [K04211]
- 135192450: tachykinin receptor 1 [K04222]
- TACR2 (135176420): substance-K receptor [K04223]
- TACR3 (135177996): neuromedin-K receptor [K04224]
- AVPR1A (135175101): vasopressin V1a receptor isoform X1 [K04226]
- AVPR1B (135191435): vasopressin V1b receptor [K04227]
- OXTR (135182269): oxytocin receptor [K04229]
- 135186530: lutropin-choriogonadotropic hormone receptor [K04248]
- PTGER3 (135177480): prostaglandin E2 receptor EP3 subtype [K04260]
- PTGFR (135177613): prostaglandin F2-alpha receptor isoform X1 [K04262]
- TBXA2R (135192320): thromboxane A2 receptor [K04264]
- ADORA2A (135188761): adenosine receptor A2a [K04266]
- ADORA2B (135187716): adenosine receptor A2b [K04267]
- PTAFR (135190735): platelet-activating factor receptor [K04279]
- TRHR (135181025): thyrotropin-releasing hormone receptor [K04282]
- 135188419: thyrotropin-releasing hormone receptor [K04282]
- CYSLTR1 (135183658): cysteinyl leukotriene receptor 1 [K04322]
- CYSLTR2 (135192546): cysteinyl leukotriene receptor 2 [K04323]
- 135174568: protein kinase A [K04345; EC 2.7.11.11]
- PRKACB (135177621): protein kinase A [K04345; EC 2.7.11.11]
- PPP3CB (135176156): serine/threonine-protein phosphatase 2B catalytic subunit [K04348; EC 3.1.3.16]
- PPP3CA (135177980): serine/threonine-protein phosphatase 2B catalytic subunit [K04348; EC 3.1.3.16]
- PPP3CC (135192365): serine/threonine-protein phosphatase 2B catalytic subunit [K04348; EC 3.1.3.16]
- EGF (135178041): epidermal growth factor [K04357]
- FGF10 (135173274): fibroblast growth factor [K04358]
- FGF6 (135175113): fibroblast growth factor [K04358]
- FGF8 (135176466): fibroblast growth factor [K04358]
- FGF20 (135178478): fibroblast growth factor [K04358]
- FGF5 (135178959): fibroblast growth factor [K04358]
- FGF7 (135182985): fibroblast growth factor [K04358]
- FGF16 (135183982): fibroblast growth factor [K04358]
- FGF18 (135185153): fibroblast growth factor [K04358]
- FGF3 (135186294): fibroblast growth factor [K04358]
- FGF4 (135186295): fibroblast growth factor [K04358]
- FGF9 (135190449): fibroblast growth factor [K04358]
- FGF22 (135192085): fibroblast growth factor [K04358]
- FGF17 (135192382): fibroblast growth factor [K04358]
- PDGFA (135180893): platelet-derived growth factor subunit A [K04359]
- NTRK2 (135173282): neurotrophic tyrosine kinase receptor type 2 [K04360; EC 2.7.10.1]
- EGFR (135189326): epidermal growth factor receptor [K04361; EC 2.7.10.1]
- FGFR1 (135192481): fibroblast growth factor receptor 1 [K04362; EC 2.7.10.1]
- PDGFRA (135178369): platelet-derived growth factor receptor alpha [K04363; EC 2.7.10.1]
- NFATC1 (135184970): nuclear factor of activated T-cells, cytoplasmic 1 [K04446]
- 135174079: calcium/calmodulin-dependent protein kinase (CaM kinase) II [K04515; EC 2.7.11.17]
- CAMK2G (135176167): calcium/calmodulin-dependent protein kinase (CaM kinase) II [K04515; EC 2.7.11.17]
- CAMK2D (135178702): calcium/calmodulin-dependent protein kinase (CaM kinase) II [K04515; EC 2.7.11.17]
- CAMK2A (135185371): calcium/calmodulin-dependent protein kinase (CaM kinase) II [K04515; EC 2.7.11.17]
- GRM1 (135183354): metabotropic glutamate receptor 1 isoform X1 [K04603]
- GRM5 (135189388): metabotropic glutamate receptor 5 isoform X1 [K04604]
- GNAS (135188489): guanine nucleotide-binding protein G(s) subunit alpha [K04632]
- GNAL (135178877): guanine nucleotide-binding protein G(olf) subunit alpha [K04633]
- 135173636: guanine nucleotide-binding protein G(q) subunit alpha [K04634]
- GNA11 (135191997): guanine nucleotide-binding protein subunit alpha-11 [K04635]
- SPHK1 (135179310): sphingosine kinase [K04718; EC 2.7.1.91]
- 135182908: nicotinic acetylcholine receptor alpha-7 [K04809]
- 135193198: nicotinic acetylcholine receptor alpha-7 [K04809]
- CACNA1B (135190328): voltage-dependent calcium channel N type alpha-1B [K04849]
- CACNA1C (135182038): voltage-dependent calcium channel L type alpha-1C [K04850]
- CACNA1D (135182506): voltage-dependent calcium channel L type alpha-1D [K04851]
- CACNA1E (135177753): voltage-dependent calcium channel R type alpha-1E [K04852]
- CACNA1G (135179097): voltage-dependent calcium channel T type alpha-1G [K04854]
- 135180782: voltage-dependent calcium channel T type alpha-1H [K04855]
- CACNA1I (135181810): voltage-dependent calcium channel T type alpha-1I [K04856]
- CACNA1S (135191510): voltage-dependent calcium channel L type alpha-1S [K04857]
- ITPR1 (135182276): inositol 1,4,5-triphosphate receptor type 1 [K04958]
- ITPR2 (135181628): inositol 1,4,5-triphosphate receptor type 2 [K04959]
- ITPR3 (135191504): inositol 1,4,5-triphosphate receptor type 3 [K04960]
- RYR2 (135183520): ryanodine receptor 2 [K04962]
- RYR3 (135177580): ryanodine receptor 3 [K04963]
- MCOLN2 (135177630): mucolipin 2 [K04993]
- ERBB2 (135191933): receptor tyrosine-protein kinase erbB-2 [K05083; EC 2.7.10.1]
- ERBB4 (135186281): receptor tyrosine-protein kinase erbB-4 [K05085; EC 2.7.10.1]
- PDGFRB (135185373): platelet-derived growth factor receptor beta [K05089; EC 2.7.10.1]
- FGFR2 (135175869): fibroblast growth factor receptor 2 [K05093; EC 2.7.10.1]
- FGFR3 (135179571): fibroblast growth factor receptor 3 [K05094; EC 2.7.10.1]
- FGFR4 (135185281): fibroblast growth factor receptor 4 [K05095; EC 2.7.10.1]
- 135183956: FMS-like tyrosine kinase 1 [K05096; EC 2.7.10.1]
- FLT1 (135190797): FMS-like tyrosine kinase 1 [K05096; EC 2.7.10.1]
- FLT4 (135185378): FMS-like tyrosine kinase 4 [K05097; EC 2.7.10.1]
- KDR (135178373): kinase insert domain protein receptor [K05098; EC 2.7.10.1]
- MET (135174676): proto-oncogene tyrosine-protein kinase Met [K05099; EC 2.7.10.1]
- MST1R (135182389): macrophage-stimulating 1 receptor [K05100; EC 2.7.10.1]
- NTRK3 (135183173): neurotrophic tyrosine kinase, receptor type 3 [K05101; EC 2.7.10.1]
- RET (135176360): proto-oncogene tyrosine-protein kinase Ret [K05126; EC 2.7.10.1]
- GRIN1 (135190165): glutamate receptor ionotropic, NMDA 1 isoform X1 [K05208]
- GRIN2A (135180535): glutamate receptor ionotropic, NMDA 2A isoform X1 [K05209]
- GRIN2B (135181748): glutamate receptor ionotropic, NMDA 2B isoform X1 [K05210]
- GRIN2C (135179364): glutamate receptor ionotropic, NMDA 2C [K05211]
- GRIN3A (135173602): glutamate receptor ionotropic, NMDA 3A isoform X1 [K05213]
- GRIN3B (135192018): glutamate receptor ionotropic, NMDA 3B isoform X1 [K05214]
- P2RX1 (135187315): P2X purinoceptor 1 [K05215]
- P2RX3 (135186092): P2X purinoceptor 3 isoform X1 [K05217]
- P2RX4 (135188898): P2X purinoceptor 4 isoform X1 [K05218]
- P2RX5 (135187657): P2X purinoceptor 5 isoform X1 [K05219]
- P2RX6 (135189067): P2X purinoceptor 6 [K05221]
- VEGFA (135183602): vascular endothelial growth factor A [K05448]
- VEGFC (135178218): vascular endothelial growth factor C/D [K05449]
- VEGFD (135180036): vascular endothelial growth factor C/D [K05449]
- PDGFC (135178132): platelet derived growth factor C/D [K05450]
- PDGFD (135189936): platelet derived growth factor C/D [K05450]
- GDNF (135173417): glial cell derived neurotrophic factor [K05452]
- HGF (135174907): hepatocyte growth factor [K05460]
- 135176080: dopamine receptor D5 [K05840]
- DRD5 (135179531): D(1B) dopamine receptor [K05840]
- SLC8A3 (135175796): solute carrier family 8 (sodium/calcium exchanger) [K05849]
- SLC8A1 (135176840): solute carrier family 8 (sodium/calcium exchanger) [K05849]
- ATP2B1 (135181663): P-type Ca2+ transporter type 2B [K05850; EC 7.2.2.10]
- ATP2B2 (135182357): P-type Ca2+ transporter type 2B [K05850; EC 7.2.2.10]
- ATP2B4 (135191268): P-type Ca2+ transporter type 2B [K05850; EC 7.2.2.10]
- PLN (135189642): phospholamban [K05852]
- ATP2A3 (135187266): P-type Ca2+ transporter type 2A [K05853; EC 7.2.2.10]
- ATP2A2 (135188922): P-type Ca2+ transporter type 2A [K05853; EC 7.2.2.10]
- PLCD1 (135185558): phosphatidylinositol phospholipase C, delta [K05857; EC 3.1.4.11]
- PLCD4 (135186931): phosphatidylinositol phospholipase C, delta [K05857; EC 3.1.4.11]
- PLCD3 (135191796): phosphatidylinositol phospholipase C, delta [K05857; EC 3.1.4.11]
- PLCB1 (135176773): phosphatidylinositol phospholipase C, beta [K05858; EC 3.1.4.11]
- PLCB4 (135176775): phosphatidylinositol phospholipase C, beta [K05858; EC 3.1.4.11]
- PLCB2 (135186133): phosphatidylinositol phospholipase C, beta [K05858; EC 3.1.4.11]
- PLCG2 (135184341): phosphatidylinositol phospholipase C, gamma-2 [K05859; EC 3.1.4.11]
- PLCE1 (135176079): phosphatidylinositol phospholipase C, epsilon [K05860; EC 3.1.4.11]
- PLCZ1 (135181986): phosphatidylinositol phospholipase C, zeta [K05861; EC 3.1.4.11]
- VDAC1 (135185450): voltage-dependent anion channel protein 1 [K05862]
- SLC25A6 (135175400): solute carrier family 25 (mitochondrial adenine nucleotide translocator), member 4/5/6/31 [K05863]
- SLC25A4 (135178249): solute carrier family 25 (mitochondrial adenine nucleotide translocator), member 4/5/6/31 [K05863]
- SLC25A5 (135184048): solute carrier family 25 (mitochondrial adenine nucleotide translocator), member 4/5/6/31 [K05863]
- TNNC1 (135182451): (RefSeq) troponin C, slow skeletal and cardiac muscles [K05865]
- CAMK4 (135173656): calcium/calmodulin-dependent protein kinase IV [K05869; EC 2.7.11.17]
- 135192022: calcium/calmodulin-dependent protein kinase IV [K05869; EC 2.7.11.17]
- PTK2B (135177005): focal adhesion kinase 2 [K05871; EC 2.7.10.2]
- PPP3R1 (135176826): serine/threonine-protein phosphatase 2B regulatory subunit [K06268]
- PHKA2 (135179922): phosphorylase kinase alpha/beta subunit [K07190]
- PHKA1 (135183895): phosphorylase kinase alpha/beta subunit [K07190]
- PHKB (135184491): phosphorylase kinase alpha/beta subunit [K07190]
- ADCY1 (135189387): adenylate cyclase 1 [K08041; EC 4.6.1.1]
- ADCY2 (135184962): adenylate cyclase 2 [K08042; EC 4.6.1.1]
- ADCY3 (135177016): adenylate cyclase 3 [K08043; EC 4.6.1.1]
- ADCY7 (135184510): adenylate cyclase 7 [K08047; EC 4.6.1.1]
- ADCY8 (135181270): adenylate cyclase 8 [K08048; EC 4.6.1.1]
- ADCY9 (135180713): adenylate cyclase 9 [K08049; EC 4.6.1.1]
- TGFA (135192501): transforming growth factor, alpha [K08774]
- CAMK1D (135174941): calcium/calmodulin-dependent protein kinase I [K08794; EC 2.7.11.17]
- CAMK1 (135182591): calcium/calmodulin-dependent protein kinase I [K08794; EC 2.7.11.17]
- CAMK1G (135191290): calcium/calmodulin-dependent protein kinase I [K08794; EC 2.7.11.17]
- PPIF (135176374): peptidyl-prolyl isomerase F (cyclophilin D) [K09565; EC 5.2.1.8]
- TNNC2 (135188556): (RefSeq) troponin C, skeletal muscle [K12042]
- NOS1 (135188970): nitric-oxide synthase, brain [K13240; EC 1.14.13.39]
- NOS2 (135187630): nitric-oxide synthase, inducible [K13241; EC 1.14.13.39]
- NOS3 (135185687): nitric-oxide synthase, endothelial [K13242; EC 1.14.13.39]
- PDE1B (135173819): calcium/calmodulin-dependent 3',5'-cyclic nucleotide phosphodiesterase [K13755; EC 3.1.4.17]
- PDE1A (135185154): calcium/calmodulin-dependent 3',5'-cyclic nucleotide phosphodiesterase [K13755; EC 3.1.4.17]
- PDE1C (135189394): calcium/calmodulin-dependent 3',5'-cyclic nucleotide phosphodiesterase [K13755; EC 3.1.4.17]
- TPCN2 (135185880): two pore calcium channel protein 2 [K14077]
- VDAC2 (135176388): voltage-dependent anion channel protein 2 [K15040]
- VDAC3 (135192383): voltage-dependent anion channel protein 3 [K15041]
- 135188900: calcium release-activated calcium channel protein 1 [K16056]
- ORAI2 (135187475): calcium release-activated calcium channel protein 2 [K16057]
- 135188545: calcium release-activated calcium channel protein 2 [K16057]
- STIM1 (135175811): stromal interaction molecule 1 [K16059]
- TPCN1 (135189045): two pore calcium channel protein 1 [K16896]
- NFATC2 (135188125): nuclear factor of activated T-cells, cytoplasmic 2 [K17332]
- NFATC3 (135184549): nuclear factor of activated T-cells, cytoplasmic 3 [K17333]
- PDGFB (135181820): platelet-derived growth factor subunit B [K17386]
- STIM2 (135178291): stromal interaction molecule 2 [K18196]
- FGF1 (135185169): fibroblast growth factor 1 [K18496]
- FGF2 (135178751): fibroblast growth factor 2 [K18497]
- PRKCB (135180685): classical protein kinase C beta type [K19662; EC 2.7.11.13]
- MCU (135176199): calcium uniporter protein, mitochondrial [K20858]
- FGF23 (135175114): fibroblast growth factor 23 [K22428]
- FGF19 (135186296): fibroblast growth factor 19 [K22603]
- SLN (135173676): sarcolipin [K22642]
- MST1 (135182386): hepatocyte growth factor-like protein [K23441]
- CASQ2 (135175343): calsequestrin 2 [K23445]
- TRDN (135189578): triadin [K23449]

This pathway is Calcium signaling pathway - Pogoniulus pusillus (red-fronted tinkerbird).
KEGG pathway ppus04020
Class: Environmental Information Processing > Signal transduction
